A KEGG organism pathway
Organism: Pseudarthrobacter sulfonivorans (Prokaryotes > Bacteria > Actinomycetota > Pseudarthrobacter)
Genes are placed on KEGG's reference pathway by orthology. The organism may not use every step.

## Reaction sequence 1 (genes listed for only part of it)
1. Acetyl-CoA <=> Malonyl-CoA. ATP + Acetyl-CoA + HCO3- <=> ADP + Orthophosphate + Malonyl-CoA (R00742, EC 6.4.1.2). Catalysed by acetyl-CoA/propionyl-CoA/long-chain acyl-CoA carboxylase, biotin carboxylase, biotin carboxyl carrier protein: AU252_01380, AU252_09860, AU252_03875.
2. Malonyl-CoA => Malonyl-[acyl-carrier protein]. Malonyl-CoA + Acyl-carrier protein <=> CoA + Malonyl-[acyl-carrier protein] (R01626, EC 2.3.1.39). Catalysed by [acyl-carrier-protein] S-malonyltransferase: AU252_19475.
3. From the substrate of step 1: Acetyl-CoA => Acetyl-[acyl-carrier protein]. Reaction R01624. No gene is listed for this step.
4. Acetyl-[acyl-carrier protein] + Malonyl-[acyl-carrier protein] => Acetoacetyl-[acp]. Acetyl-[acyl-carrier protein] + Malonyl-[acyl-carrier protein] <=> Acetoacetyl-[acp] + CO2 + Acyl-carrier protein (R04355, EC 2.3.1.179). Catalysed by 3-oxoacyl-[acyl-carrier-protein] synthase II: AU252_19460, AU252_08675.
* Alternative to steps 3-4: Acetyl-CoA + Malonyl-[acyl-carrier protein] => Acetoacetyl-[acp]. Acetyl-CoA + Malonyl-[acyl-carrier protein] <=> Acetoacetyl-[acp] + CoA + CO2 (R10707, EC 2.3.1.180). Catalysed by 3-oxoacyl-[acyl-carrier-protein] synthase III: AU252_19470.

## Further reactions
* Acetoacetyl-[acp] <=> (3R)-3-Hydroxybutanoyl-[acyl-carrier protein]. (3R)-3-Hydroxybutanoyl-[acyl-carrier protein] + NADP+ <=> Acetoacetyl-[acp] + NADPH + H+ (R04533, EC 1.1.1.100). Catalysed by 3-oxoacyl-[acyl-carrier protein] reductase: AU252_00780, AU252_00955, AU252_21735, AU252_21845, AU252_21835.
* Butyryl-[acp] + Malonyl-[acyl-carrier protein] => 3-Oxohexanoyl-[acp]. Butyryl-[acp] + Malonyl-[acyl-carrier protein] <=> 3-Oxohexanoyl-[acp] + CO2 + Acyl-carrier protein (R04952, EC 2.3.1.179). Catalysed by 3-oxoacyl-[acyl-carrier-protein] synthase II: AU252_19460, AU252_08675.
* 3-Oxohexanoyl-[acp] <=> (3R)-3-Hydroxyhexanoyl-[acyl-carrier protein]. (3R)-3-Hydroxyhexanoyl-[acyl-carrier protein] + NADP+ <=> 3-Oxohexanoyl-[acp] + NADPH + H+ (R04953, EC 1.1.1.100). Catalysed by 3-oxoacyl-[acyl-carrier protein] reductase: AU252_00780, AU252_00955, AU252_21735, AU252_21845, AU252_21835.
* Hexanoyl-[acp] + Malonyl-[acyl-carrier protein] => 3-Oxooctanoyl-[acp]. Hexanoyl-[acp] + Malonyl-[acyl-carrier protein] <=> 3-Oxooctanoyl-[acp] + CO2 + Acyl-carrier protein (R04957, EC 2.3.1.179). Catalysed by 3-oxoacyl-[acyl-carrier-protein] synthase II: AU252_19460, AU252_08675.
* 3-Oxooctanoyl-[acp] <=> (3R)-3-Hydroxyoctanoyl-[acyl-carrier protein]. (3R)-3-Hydroxyoctanoyl-[acyl-carrier protein] + NADP+ <=> 3-Oxooctanoyl-[acp] + NADPH + H+ (R04536, EC 1.1.1.100). Catalysed by 3-oxoacyl-[acyl-carrier protein] reductase: AU252_00780, AU252_00955, AU252_21735, AU252_21845, AU252_21835.
* Octanoyl-[acp] + Malonyl-[acyl-carrier protein] => 3-Oxodecanoyl-[acp]. Octanoyl-[acp] + Malonyl-[acyl-carrier protein] <=> 3-Oxodecanoyl-[acp] + CO2 + Acyl-carrier protein (R04960, EC 2.3.1.179). Catalysed by 3-oxoacyl-[acyl-carrier-protein] synthase II: AU252_19460, AU252_08675.
* 3-Oxodecanoyl-[acp] <=> (3R)-3-Hydroxydecanoyl-[acyl-carrier protein]. (3R)-3-Hydroxydecanoyl-[acyl-carrier protein] + NADP+ <=> 3-Oxodecanoyl-[acp] + NADPH (R04534, EC 1.1.1.100). Catalysed by 3-oxoacyl-[acyl-carrier protein] reductase: AU252_00780, AU252_00955, AU252_21735, AU252_21845, AU252_21835.
* Decanoyl-[acp] + Malonyl-[acyl-carrier protein] => 3-Oxododecanoyl-[acp]. Decanoyl-[acp] + Malonyl-[acyl-carrier protein] <=> 3-Oxododecanoyl-[acp] + CO2 + Acyl-carrier protein (R04963, EC 2.3.1.179). Catalysed by 3-oxoacyl-[acyl-carrier-protein] synthase II: AU252_19460, AU252_08675.
* 3-Oxododecanoyl-[acp] <=> (3R)-3-Hydroxydodecanoyl-[acyl-carrier protein]. (3R)-3-Hydroxydodecanoyl-[acyl-carrier protein] + NADP+ <=> 3-Oxododecanoyl-[acp] + NADPH + H+ (R04964, EC 1.1.1.100). Catalysed by 3-oxoacyl-[acyl-carrier protein] reductase: AU252_00780, AU252_00955, AU252_21735, AU252_21845, AU252_21835.
* Dodecanoyl-[acyl-carrier protein] + Malonyl-[acyl-carrier protein] => 3-Oxotetradecanoyl-[acp]. Dodecanoyl-[acyl-carrier protein] + Malonyl-[acyl-carrier protein] <=> 3-Oxotetradecanoyl-[acp] + CO2 + Acyl-carrier protein (R04726, EC 2.3.1.179). Catalysed by 3-oxoacyl-[acyl-carrier-protein] synthase II: AU252_19460, AU252_08675.
* 3-Oxotetradecanoyl-[acp] <=> (3R)-3-Hydroxytetradecanoyl-[acyl-carrier protein]. (3R)-3-Hydroxytetradecanoyl-[acyl-carrier protein] + NADP+ <=> 3-Oxotetradecanoyl-[acp] + NADPH + H+ (R04566, EC 1.1.1.100). Catalysed by 3-oxoacyl-[acyl-carrier protein] reductase: AU252_00780, AU252_00955, AU252_21735, AU252_21845, AU252_21835.
* Tetradecanoyl-[acp] + Malonyl-[acyl-carrier protein] => 3-Oxohexadecanoyl-[acp]. Tetradecanoyl-[acp] + Malonyl-[acyl-carrier protein] <=> 3-Oxohexadecanoyl-[acp] + CO2 + Acyl-carrier protein (R04968, EC 2.3.1.179). Catalysed by 3-oxoacyl-[acyl-carrier-protein] synthase II: AU252_19460, AU252_08675.
* 3-Oxohexadecanoyl-[acp] <=> (3R)-3-Hydroxypalmitoyl-[acyl-carrier protein]. (3R)-3-Hydroxypalmitoyl-[acyl-carrier protein] + NADP+ <=> 3-Oxohexadecanoyl-[acp] + NADPH + H+ (R04543, EC 1.1.1.100). Catalysed by 3-oxoacyl-[acyl-carrier protein] reductase: AU252_00780, AU252_00955, AU252_21735, AU252_21845, AU252_21835.
* Hexadecanoic acid => Palmitoyl-CoA. ATP + Hexadecanoic acid + CoA <=> AMP + Palmitoyl-CoA + Diphosphate (R01280, EC 6.2.1.3). Catalysed by long-chain-fatty-acid---CoA ligase: AU252_01265, AU252_01655, AU252_02625.
* Acyl-[acyl-carrier protein] + Malonyl-[acyl-carrier protein] => 3-Oxoacyl-[acyl-carrier protein]. Acyl-[acyl-carrier protein] + Malonyl-[acyl-carrier protein] <=> 3-Oxoacyl-[acyl-carrier protein] + CO2 + Acyl-carrier protein (R02768, EC 2.3.1.179). Catalysed by 3-oxoacyl-[acyl-carrier-protein] synthase II: AU252_19460, AU252_08675.
* 3-Oxoacyl-[acyl-carrier protein] <=> (3R)-3-Hydroxyacyl-[acyl-carrier protein]. (3R)-3-Hydroxyacyl-[acyl-carrier protein] + NADP+ <=> 3-Oxoacyl-[acyl-carrier protein] + NADPH + H+ (R02767, EC 1.1.1.100). Catalysed by 3-oxoacyl-[acyl-carrier protein] reductase: AU252_00780, AU252_00955, AU252_21735, AU252_21845, AU252_21835.
* Hexadecanoyl-[acp] + Malonyl-[acyl-carrier protein] => 3-Oxostearoyl-[acp]. Hexadecanoyl-[acp] + Malonyl-[acyl-carrier protein] <=> 3-Oxostearoyl-[acp] + Acyl-carrier protein + CO2 (R07762, EC 2.3.1.179). Catalysed by 3-oxoacyl-[acyl-carrier-protein] synthase II: AU252_19460, AU252_08675.
* 3-Oxostearoyl-[acp] <=> (3R)-3-Hydroxyoctadecanoyl-[acyl-carrier protein]. 3-Oxostearoyl-[acp] + NADPH + H+ <=> (3R)-3-Hydroxyoctadecanoyl-[acyl-carrier protein] + NADP+ (R07763, EC 1.1.1.100). Catalysed by 3-oxoacyl-[acyl-carrier protein] reductase: AU252_00780, AU252_00955, AU252_21735, AU252_21845, AU252_21835.
* Long-chain fatty acid => Long-chain acyl-CoA. ATP + Long-chain fatty acid + CoA <=> AMP + Diphosphate + Long-chain acyl-CoA (R00390, EC 6.2.1.3). Catalysed by long-chain-fatty-acid---CoA ligase: AU252_01265, AU252_01655, AU252_02625.

## Other genes on the map
* AU252_19465: acyl carrier protein [K02078]

This pathway is Fatty acid biosynthesis - Pseudarthrobacter sulfonivorans.
KEGG pathway psul00061
Class: Metabolism > Lipid metabolism

## Modules complete in this genome
* beta-Oxidation, acyl-CoA synthesis (M00086)
